# RNA biosynthesis > DNA-dependent RNA polymerase (Pol) complexes > Pol I-V shared regulatory components > subunit 8

Organism: Tripterygium wilfordii
Source: MapMan bin assignment (PLAZA 5.0)

Genes assigned to this bin (2):
- TWI63G1505
- TWI38G1137

Identifier: 15.1.6.6
Parent bin: RNA biosynthesis > DNA-dependent RNA polymerase (Pol) complexes > Pol I-V shared regulatory components
